A KEGG organism pathway
Organism: Herbaspirillum rubrisubalbicans (Prokaryotes > Bacteria > Betaproteobacteria > Herbaspirillum)
Genes are placed on KEGG's reference pathway by orthology. The organism may not use every step.

[Reactions]
* D-Glucose 1-phosphate => dTDP-glucose. dTTP + D-Glucose 1-phosphate <=> Diphosphate + dTDP-glucose (R02328, EC 2.7.7.24). Catalysed by glucose-1-phosphate thymidylyltransferase: rmlA (Hrubri_4301).
* dTDP-glucose => dTDP-4-oxo-6-deoxy-D-glucose. dTDP-glucose <=> dTDP-4-oxo-6-deoxy-D-glucose + H2O (R06513, EC 4.2.1.46). Catalysed by dTDP-glucose 4,6-dehydratase: rfbB (Hrubri_4300), rfbB (Hrubri_4312).

Name of this pathway: Acarbose and validamycin biosynthesis - Herbaspirillum rubrisubalbicans
KEGG pathway hrb00525
Class: Metabolism > Biosynthesis of other secondary metabolites
